Pathway: Histidine metabolism - Rhizosphaericola mali
KEGG pathway arac00340
Organism: Rhizosphaericola mali (Prokaryotes > Bacteria > Bacteroidota > Rhizosphaericola)
Projected from a reference pathway through KEGG orthologs, so not all of it need apply to this organism.
Class: Metabolism > Amino acid metabolism

Histidine biosynthesis, PRPP => histidine (module M00026, complete in this genome):
(1) 5-Phospho-alpha-D-ribose 1-diphosphate <=> 1-(5-Phospho-D-ribosyl)-ATP. 1-(5-Phospho-D-ribosyl)-ATP + Diphosphate <=> ATP + 5-Phospho-alpha-D-ribose 1-diphosphate (R01071, EC 2.4.2.17). Catalysed by ATP phosphoribosyltransferase: E0W69_000330.
(2) 1-(5-Phospho-D-ribosyl)-ATP => Phosphoribosyl-AMP. 1-(5-Phospho-D-ribosyl)-ATP + H2O <=> Phosphoribosyl-AMP + Diphosphate (R04035, EC 3.6.1.31). Catalysed by phosphoribosyl-AMP cyclohydrolase / phosphoribosyl-ATP pyrophosphohydrolase: E0W69_001775.
(3) Phosphoribosyl-AMP => 5-(5-Phospho-D-ribosylaminoformimino)-1-(5-phosphoribosyl)-imidazole-4-carboxamide. Phosphoribosyl-AMP + H2O <=> 5-(5-Phospho-D-ribosylaminoformimino)-1-(5-phosphoribosyl)-imidazole-4-carboxamide (R04037, EC 3.5.4.19). Catalysed by phosphoribosyl-AMP cyclohydrolase / phosphoribosyl-ATP pyrophosphohydrolase: E0W69_001775.
(4) 5-(5-Phospho-D-ribosylaminoformimino)-1-(5-phosphoribosyl)-imidazole-4-carboxamide <=> N-(5'-Phospho-D-1'-ribulosylformimino)-5-amino-1-(5''-phospho-D-ribosyl)-4-imidazolecarboxamide (R04640, EC 5.3.1.16). Catalysed by phosphoribosylformimino-5-aminoimidazole carboxamide ribotide isomerase: hisA (E0W69_011250).
(5) N-(5'-Phospho-D-1'-ribulosylformimino)-5-amino-1-(5''-phospho-D-ribosyl)-4-imidazolecarboxamide => D-erythro-1-(Imidazol-4-yl)glycerol 3-phosphate. N-(5'-Phospho-D-1'-ribulosylformimino)-5-amino-1-(5''-phospho-D-ribosyl)-4-imidazolecarboxamide + L-Glutamine <=> D-erythro-1-(Imidazol-4-yl)glycerol 3-phosphate + 1-(5'-Phosphoribosyl)-5-amino-4-imidazolecarboxamide + L-Glutamate (R04558, EC 4.3.2.10). Catalysed by imidazole glycerol-phosphate synthase subunit HisF: hisF (E0W69_001770); imidazole glycerol-phosphate synthase subunit HisH: hisH (E0W69_004615).
(6) D-erythro-1-(Imidazol-4-yl)glycerol 3-phosphate => 3-(Imidazol-4-yl)-2-oxopropyl phosphate. D-erythro-1-(Imidazol-4-yl)glycerol 3-phosphate <=> 3-(Imidazol-4-yl)-2-oxopropyl phosphate + H2O (R03457, EC 4.2.1.19). Catalysed by imidazoleglycerol-phosphate dehydratase / histidinol-phosphatase: hisB (E0W69_004550).
(7) 3-(Imidazol-4-yl)-2-oxopropyl phosphate <=> L-Histidinol phosphate. L-Histidinol phosphate + 2-Oxoglutarate <=> 3-(Imidazol-4-yl)-2-oxopropyl phosphate + L-Glutamate (R03243, EC 2.6.1.9). Catalysed by histidinol-phosphate aminotransferase: hisC (E0W69_000340), E0W69_012960.
(8) L-Histidinol phosphate => L-Histidinol. L-Histidinol phosphate + H2O <=> L-Histidinol + Orthophosphate (R03013, EC 3.1.3.15). Catalysed by imidazoleglycerol-phosphate dehydratase / histidinol-phosphatase: hisB.
(9) L-Histidinol => L-Histidinal. L-Histidinol + NAD+ <=> L-Histidinal + NADH + H+ (R03012, EC 1.1.1.23). Catalysed by histidinol dehydrogenase: hisD (E0W69_000335).
(10) L-Histidinal => L-Histidine. L-Histidinal + H2O + NAD+ <=> L-Histidine + NADH + H+ (R01163, EC 1.1.1.23). Catalysed by histidinol dehydrogenase: hisD.

Histidine degradation, histidine => N-formiminoglutamate => glutamate (module M00045, complete in this genome):
(1) L-Histidine => Urocanate. L-Histidine <=> Urocanate + Ammonia (R01168, EC 4.3.1.3). Catalysed by histidine ammonia-lyase: hutH (E0W69_010730).
(2) Urocanate => 4-Imidazolone-5-propanoate. 4-Imidazolone-5-propanoate <=> Urocanate + H2O (R02914, EC 4.2.1.49). Catalysed by urocanate hydratase: E0W69_010720.
(3) 4-Imidazolone-5-propanoate => N-Formimino-L-glutamate. 4-Imidazolone-5-propanoate + H2O <=> N-Formimino-L-glutamate (R02288, EC 3.5.2.7). Catalysed by imidazolonepropionase: hutI (E0W69_010725).
(4) N-Formimino-L-glutamate => N-Formyl-L-glutamate. N-Formimino-L-glutamate + H2O <=> N-Formyl-L-glutamate + Ammonia (R02286, EC 3.5.3.13). Catalysed by formimidoylglutamate deiminase: hutF (E0W69_010710).
(5) N-Formyl-L-glutamate => L-Glutamate. N-Formyl-L-glutamate + H2O <=> Formate + L-Glutamate (R00525, EC 3.5.1.68). Catalysed by N-formylglutamate deformylase: E0W69_010715.

Further reactions:
N-Methylhistamine => Methylimidazole acetaldehyde. N-Methylhistamine + H2O + Oxygen <=> Methylimidazole acetaldehyde + Ammonia + Hydrogen peroxide (R04674, EC 1.4.3.4). Catalysed by monoamine oxidase: E0W69_012965.

Modules complete in this genome:
Histidine biosynthesis, PRPP => histidine (M00026)
Histidine degradation, histidine => N-formiminoglutamate => glutamate (M00045)
